Paraburkholderia_fungorum_MAG_03_testmultiplegenomes (TheMEMOLab/SalmonMicrobialGenomeAtlas_SMGA): Exchange and demand reactions
Organism: Paraburkholderia fungorum
6 reactions.

Boundary reactions, extracellular space, both ways: 2 Aminoethyl phosphonate; Methane; L Cystine; Enterochelin; Fe-enterobactin.
Boundary reactions, cytosol, both ways: S-Adenosyl-4-methylthio-2-oxobutanoate.